Organism: Paenibacillus kribbensis. Proteins placed by automatic annotation (unreviewed entries).

Member: preQ1 synthase (EC 1.7.1.13). Genes: queF (B4V02_19555, A0A222WSM8)
  7-aminomethyl-7-carbaguanine + 2 NADP(+) = 7-cyano-7-carbaguanine + 2 NADPH + 3 H(+) [RHEA:13409]
Member: tRNA-guanosine(34) preQ1 transglycosylase (EC 2.4.2.29). Genes: tgt (B4V02_06195, A0A222WK12)
  7-aminomethyl-7-carbaguanine + guanosine(34) in tRNA = 7-aminomethyl-7-carbaguanosine(34) in tRNA + guanine [RHEA:24104]
Member: S-adenosylmethionine:tRNA ribosyltransferase-isomerase (EC 2.4.99.17). Genes: queA (B4V02_06190, A0A222WKG6)
  7-aminomethyl-7-carbaguanosine(34) in tRNA + S-adenosyl-L-methionine = epoxyqueuosine(34) in tRNA + adenine + L-methionine + 2 H(+) [RHEA:32155]

Pathway: tRNA-queuosine biosynthesis (trna modification) in Paenibacillus kribbensis.
